Nitrogen metabolism in Bartonella vinsonii subsp berkhoffii str Winnie
Subsystem of EMBL GEMs Bartonella vinsonii subsp berkhoffii str Winnie, a genome-scale metabolic model of Bartonella vinsonii subsp berkhoffii str Winnie. It holds 3 reactions and 2 genes.
The model file names no subsystems; reactions are grouped by the subsystem or pathway that their identifiers have in BiGG, VMH, KEGG or MetaCyc, so a group may be only a fragment of its pathway.

1. GLYCL 2 (GLYCL_2), EC 2.1.2.10
   CO2 + 5,10-Methylenetetrahydrofolate + NADH + Ammonium → Glycine + NAD+ + 5,6,7,8-Tetrahydrofolate  (cytosol)
   Genes: WP_015399308.1

2. Carboxylic acid dissociation (H2CO3D)
   CO2 + H2O ⇌ Carbonic acid  (cytosol)
   Genes: WP_010705888.1

3. Nitrate reductase (Ubiquinol-8) (NO3R1bpp)
   Ubiquinol-8 [cytosol] + Nitrate [periplasm] → Ubiquinone-8 [cytosol] + H2O [periplasm] + Nitrite [periplasm]

Genes: WP_015399308.1, WP_010705888.1